One subsystem of KBase model GCF_001021975.1, a genome-scale metabolic model of Chryseobacterium gallinarum: 7 reactions and 6 genes.
The model file names no subsystems; reactions are grouped by the subsystem or pathway that their identifiers have in BiGG, VMH, KEGG or MetaCyc, so a group may be only a fragment of its pathway.

1. Urea transport via facilitate diffusion
   Urea [extracellular space] <=> Urea [cytosol]
   Genes: OK18_RS00975

2. Cob(1)alamin transport via ABC system, EC 3.6.3.33
   H2O [cytosol] + ATP [cytosol] + Cbl [extracellular space] => ADP [cytosol] + Phosphate [cytosol] + H+ [cytosol] + Cbl [cytosol]
   Genes: OK18_RS20405

3. Na+/glutamate symport
   L-Glutamate [extracellular space] + Na+ [extracellular space] <=> L-Glutamate [cytosol] + Na+ [cytosol]
   Genes: OK18_RS02355

4. nonpolar-amino-acid-transporting ATPase, EC 3.6.3.22
   H2O [cytosol] + ATP [cytosol] + L-Methionine [extracellular space] => ADP [cytosol] + Phosphate [cytosol] + L-Methionine [cytosol] + H+ [cytosol]
   Genes: OK18_RS00245 and OK18_RS00240

5. D-methionine transport via ABC system, EC 7.4.2.j
   H2O [cytosol] + ATP [cytosol] + D-Methionine [extracellular space] => ADP [cytosol] + Phosphate [cytosol] + H+ [cytosol] + D-Methionine [cytosol]
   Genes: OK18_RS00245 and OK18_RS00240

6. manganese transport in via proton symport, EC 2.A.55.-.-
   Mn2+ [extracellular space] + H+ [extracellular space] => Mn2+ [cytosol] + H+ [cytosol]
   Genes: OK18_RS14050

7. D-glucose transport via PEP:Pyr PTS
   D-Glucose [extracellular space] + Phosphoenolpyruvate [cytosol] => Pyruvate [cytosol] + D-glucose-6-phosphate [cytosol]

Subsystem: Transport, Inner Membrane